Peptidoglycan biosynthesis - Marinobacter alkaliphilus
KEGG pathway mall00550
Organism: Marinobacter alkaliphilus (Prokaryotes > Bacteria > other Gammaproteobacteria > Marinobacter)
Derived from the reference map by orthology, which does not show that the pathway is active here.
Class: Metabolism > Glycan biosynthesis and metabolism

Reactions
  UDP-N-acetyl-alpha-D-glucosamine => UDP-N-acetyl-3-(1-carboxyvinyl)-D-glucosamine. Phosphoenolpyruvate + UDP-N-acetyl-alpha-D-glucosamine <=> UDP-N-acetyl-3-(1-carboxyvinyl)-D-glucosamine + Orthophosphate (R00660, EC 2.5.1.7). Catalysed by UDP-N-acetylglucosamine 1-carboxyvinyltransferase: murA (PBN92_13525).
  UDP-N-acetyl-3-(1-carboxyvinyl)-D-glucosamine => UDP-N-acetylmuramate. UDP-N-acetylmuramate + NAD+ <=> UDP-N-acetyl-3-(1-carboxyvinyl)-D-glucosamine + NADH + H+ (R03191, EC 1.3.1.98). Catalysed by UDP-N-acetylmuramate dehydrogenase: murB (PBN92_08765).
  UDP-N-acetylmuramate => UDP-N-acetylmuramoyl-L-alanine. ATP + UDP-N-acetylmuramate + L-Alanine <=> ADP + Orthophosphate + UDP-N-acetylmuramoyl-L-alanine (R03193, EC 6.3.2.8). Catalysed by UDP-N-acetylmuramate--alanine ligase: murC (PBN92_04130).
  UDP-N-acetylmuramoyl-L-alanine => UDP-N-acetylmuramoyl-L-alanyl-D-glutamate. ATP + UDP-N-acetylmuramoyl-L-alanine + D-Glutamate <=> ADP + Orthophosphate + UDP-N-acetylmuramoyl-L-alanyl-D-glutamate (R02783, EC 6.3.2.9). Catalysed by UDP-N-acetylmuramoylalanine--D-glutamate ligase: murD (PBN92_04115).
  UDP-N-acetylmuramoyl-L-alanyl-gamma-D-glutamyl-L-lysine + D-Alanyl-D-alanine => UDPMurNAc(oyl-L-Ala-D-gamma-Glu-L-Lys-D-Ala-D-Ala). ATP + UDP-N-acetylmuramoyl-L-alanyl-gamma-D-glutamyl-L-lysine + D-Alanyl-D-alanine <=> ADP + Orthophosphate + UDPMurNAc(oyl-L-Ala-D-gamma-Glu-L-Lys-D-Ala-D-Ala) (R04573, EC 6.3.2.10). Catalysed by UDP-N-acetylmuramoyl-tripeptide--D-alanyl-D-alanine ligase: PBN92_04105.
  UDPMurNAc(oyl-L-Ala-D-gamma-Glu-L-Lys-D-Ala-D-Ala) + di-trans,poly-cis-Undecaprenyl phosphate => MurAc(oyl-L-Ala-D-gamma-Glu-L-Lys-D-Ala-D-Ala)-diphospho-undecaprenol. UDPMurNAc(oyl-L-Ala-D-gamma-Glu-L-Lys-D-Ala-D-Ala) + di-trans,poly-cis-Undecaprenyl phosphate <=> UMP + MurAc(oyl-L-Ala-D-gamma-Glu-L-Lys-D-Ala-D-Ala)-diphospho-undecaprenol (R05629, EC 2.7.8.13). Catalysed by phospho-N-acetylmuramoyl-pentapeptide-transferase: mraY (PBN92_04110).
  MurAc(oyl-L-Ala-D-gamma-Glu-L-Lys-D-Ala-D-Ala)-diphospho-undecaprenol => Undecaprenyl-diphospho-N-acetylmuramoyl-(N-acetylglucosamine)-L-alanyl-gamma-D-glutamyl-L-lysyl-D-alanyl-D-alanine. MurAc(oyl-L-Ala-D-gamma-Glu-L-Lys-D-Ala-D-Ala)-diphospho-undecaprenol + UDP-N-acetyl-alpha-D-glucosamine <=> Undecaprenyl-diphospho-N-acetylmuramoyl-(N-acetylglucosamine)-L-alanyl-gamma-D-glutamyl-L-lysyl-D-alanyl-D-alanine + UDP (R05662, EC 2.4.1.227). Catalysed by UDP-N-acetylglucosamine--N-acetylmuramyl-(pentapeptide) pyrophosphoryl-undecaprenol N-acetylglucosamine transferase: murG (PBN92_04125).
  UDP-N-acetylmuramoyl-L-alanyl-D-glutamate => UDP-N-acetylmuramoyl-L-alanyl-gamma-D-glutamyl-meso-2,6-diaminopimelate. ATP + UDP-N-acetylmuramoyl-L-alanyl-D-glutamate + meso-2,6-Diaminoheptanedioate <=> ADP + Orthophosphate + UDP-N-acetylmuramoyl-L-alanyl-gamma-D-glutamyl-meso-2,6-diaminopimelate (R02788, EC 6.3.2.13). Catalysed by UDP-N-acetylmuramoyl-L-alanyl-D-glutamate--2,6-diaminopimelate ligase: PBN92_04100.
  UDP-N-acetylmuramoyl-L-alanyl-gamma-D-glutamyl-meso-2,6-diaminopimelate + D-Alanyl-D-alanine => UDP-N-acetylmuramoyl-L-alanyl-D-glutamyl-6-carboxy-L-lysyl-D-alanyl-D-alanine. ATP + UDP-N-acetylmuramoyl-L-alanyl-gamma-D-glutamyl-meso-2,6-diaminopimelate + D-Alanyl-D-alanine <=> ADP + Orthophosphate + UDP-N-acetylmuramoyl-L-alanyl-D-glutamyl-6-carboxy-L-lysyl-D-alanyl-D-alanine (R04617, EC 6.3.2.10). Catalysed by UDP-N-acetylmuramoyl-tripeptide--D-alanyl-D-alanine ligase: PBN92_04105.
  UDP-N-acetylmuramoyl-L-alanyl-D-glutamyl-6-carboxy-L-lysyl-D-alanyl-D-alanine + di-trans,poly-cis-Undecaprenyl phosphate => Undecaprenyl-diphospho-N-acetylmuramoyl-L-alanyl-D-glutamyl-meso-2,6-diaminopimeloyl-D-alanyl-D-alanine. UDP-N-acetylmuramoyl-L-alanyl-D-glutamyl-6-carboxy-L-lysyl-D-alanyl-D-alanine + di-trans,poly-cis-Undecaprenyl phosphate <=> UMP + Undecaprenyl-diphospho-N-acetylmuramoyl-L-alanyl-D-glutamyl-meso-2,6-diaminopimeloyl-D-alanyl-D-alanine (R05630, EC 2.7.8.13). Catalysed by phospho-N-acetylmuramoyl-pentapeptide-transferase: mraY.
  Undecaprenyl-diphospho-N-acetylmuramoyl-L-alanyl-D-glutamyl-meso-2,6-diaminopimeloyl-D-alanyl-D-alanine => Undecaprenyl-diphospho-N-acetylmuramoyl-(N-acetylglucosamine)-L-alanyl-D-glutamyl-meso-2,6-diaminopimeloyl-D-alanyl-D-alanine. Undecaprenyl-diphospho-N-acetylmuramoyl-L-alanyl-D-glutamyl-meso-2,6-diaminopimeloyl-D-alanyl-D-alanine + UDP-N-acetyl-alpha-D-glucosamine <=> Undecaprenyl-diphospho-N-acetylmuramoyl-(N-acetylglucosamine)-L-alanyl-D-glutamyl-meso-2,6-diaminopimeloyl-D-alanyl-D-alanine + UDP (R05032, EC 2.4.1.227). Catalysed by UDP-N-acetylglucosamine--N-acetylmuramyl-(pentapeptide) pyrophosphoryl-undecaprenol N-acetylglucosamine transferase: murG.
  UDP-N-acetyl-3-(1-carboxyvinyl)-D-glucosamine => UDP-N-acetylmuramate. UDP-N-acetylmuramate + NADP+ <=> UDP-N-acetyl-3-(1-carboxyvinyl)-D-glucosamine + NADPH + H+ (R03192, EC 1.3.1.98). Catalysed by UDP-N-acetylmuramate dehydrogenase: murB.
  D-Alanine <=> D-Alanyl-D-alanine. ATP + 2 D-Alanine <=> ADP + Orthophosphate + D-Alanyl-D-alanine (R01150, EC 6.3.2.4). Catalysed by D-alanine-D-alanine ligase: PBN92_04135.
  trans,trans-Farnesyl diphosphate => di-trans,poly-cis-Undecaprenyl diphosphate. trans,trans-Farnesyl diphosphate + 8 Isopentenyl diphosphate <=> di-trans,poly-cis-Undecaprenyl diphosphate + 8 Diphosphate (R06447, EC 2.5.1.31). Catalysed by undecaprenyl diphosphate synthase: uppS (PBN92_12710).
  di-trans,poly-cis-Undecaprenyl diphosphate => di-trans,poly-cis-Undecaprenyl phosphate. di-trans,poly-cis-Undecaprenyl diphosphate + H2O <=> di-trans,poly-cis-Undecaprenyl phosphate + Orthophosphate (R05627, EC 3.6.1.27). Catalysed by undecaprenyl-diphosphatase: PBN92_18435; undecaprenyl-diphosphatase: PBN92_04710.

Other genes on the map
  mtgA (PBN92_14630): monofunctional biosynthetic peptidoglycan transglycosylase [K03814; EC 2.4.99.28]
  PBN92_03665: penicillin-binding protein 1A [K05366; EC 2.4.99.28, 3.4.16.4]
  mrcB (PBN92_02855): penicillin-binding protein 1B [K05365; EC 2.4.99.28, 3.4.16.4]
  ftsW (PBN92_04120): putative lipid II flippase FtsW [K03588; EC 2.4.99.28]
  rodA (PBN92_04325): rod shape-determining protein RodA [K05837; EC 2.4.99.28]
  mrdA (PBN92_04320): penicillin-binding protein 2 [K05515; EC 3.4.16.4]
  PBN92_04095: penicillin-binding transpeptidase domain-containing protein [K03587; EC 3.4.16.4]
  PBN92_04335: D-alanyl-D-alanine carboxypeptidase [K07258; EC 3.4.16.4]
  dacB (PBN92_05190): D-alanyl-D-alanine carboxypeptidase/D-alanyl-D-alanine-endopeptidase [K07259; EC 3.4.16.4, 3.4.21.-]
